A KEGG organism pathway
Organism: Azospirillum oryzae (Prokaryotes > Bacteria > Alphaproteobacteria > Azospirillum)
Derived from the reference map by orthology, which does not show that the pathway is active here.
Only part of this genome's gene assignments is listed here.

## Reaction sequence 1
1. Pyruvate + Thiamin diphosphate => 2-(alpha-Hydroxyethyl)thiamine diphosphate. Pyruvate + Thiamin diphosphate <=> 2-(alpha-Hydroxyethyl)thiamine diphosphate + CO2 (R00014, EC 1.2.4.1). Catalysed by pyruvate dehydrogenase E1 component subunit alpha: pdhA (HUE56_16950), pdhA (HUE56_25615); pyruvate dehydrogenase E1 component subunit beta: HUE56_16955, HUE56_25620; pyruvate dehydrogenase E1 component: HUE56_28725.
2. 2-(alpha-Hydroxyethyl)thiamine diphosphate + Enzyme N6-(lipoyl)lysine <=> [Dihydrolipoyllysine-residue acetyltransferase] S-acetyldihydrolipoyllysine + Thiamin diphosphate (R03270, EC 1.2.4.1). Catalysed by pyruvate dehydrogenase E1 component subunit alpha: pdhA; pyruvate dehydrogenase E1 component subunit beta: HUE56_16955, HUE56_25620; pyruvate dehydrogenase E1 component: HUE56_28725.
3. [Dihydrolipoyllysine-residue acetyltransferase] S-acetyldihydrolipoyllysine => Acetyl-CoA + Enzyme N6-(dihydrolipoyl)lysine. Acetyl-CoA + Enzyme N6-(dihydrolipoyl)lysine <=> CoA + [Dihydrolipoyllysine-residue acetyltransferase] S-acetyldihydrolipoyllysine (R02569, EC 2.3.1.12). Catalysed by pyruvate dehydrogenase E2 component (dihydrolipoyllysine-residue acetyltransferase): HUE56_16960, HUE56_19705, HUE56_25625.
  Alternative to steps 1-3: Pyruvate => Acetyl-CoA. Pyruvate + CoA + NAD+ <=> Acetyl-CoA + CO2 + NADH + H+ (R00209, EC 1.2.1.104). Catalysed by pyruvate dehydrogenase E1 component subunit alpha: pdhA; pyruvate dehydrogenase E1 component subunit beta: HUE56_16955, HUE56_25620; pyruvate dehydrogenase E1 component: HUE56_28725; dihydrolipoyl dehydrogenase: HUE56_12080, lpdA (HUE56_16970); pyruvate dehydrogenase E2 component (dihydrolipoyllysine-residue acetyltransferase): HUE56_16960, HUE56_19705, HUE56_25625. Alternatively: 2 Reduced ferredoxin + Acetyl-CoA + CO2 + 2 H+ <=> 2 Oxidized ferredoxin + Pyruvate + CoA (R01196, EC 1.2.7.1). Catalysed by pyruvate-ferredoxin/flavodoxin oxidoreductase: nifJ (HUE56_03645). Alternatively: Pyruvate + CoA + Oxidized flavodoxin <=> Acetyl-CoA + CO2 + Reduced flavodoxin (R10866, EC 1.2.8.1). Catalysed by pyruvate-ferredoxin/flavodoxin oxidoreductase: nifJ.
4. Enzyme N6-(dihydrolipoyl)lysine <=> Enzyme N6-(lipoyl)lysine. Enzyme N6-(dihydrolipoyl)lysine + NAD+ <=> Enzyme N6-(lipoyl)lysine + NADH + H+ (R07618, EC 1.8.1.4). Catalysed by dihydrolipoyl dehydrogenase: HUE56_12080, lpdA.

## Reaction sequence 2
1. Octanoyl-[acp] => [Lipoyl-carrier protein E2]-N6-octanoyl-L-lysine. Octanoyl-[acp] + Lipoyl-carrier protein E2 <=> [Lipoyl-carrier protein E2]-N6-octanoyl-L-lysine + Acyl-carrier protein (R12427, EC 2.3.1.181). Catalysed by lipoyl(octanoyl) transferase: lipB (HUE56_21535).
2. [Lipoyl-carrier protein E2]-N6-octanoyl-L-lysine => Enzyme N6-(dihydrolipoyl)lysine. [Lipoyl-carrier protein E2]-N6-octanoyl-L-lysine + [Fe-S] cluster scaffold protein carrying a [4Fe-4S]2+ cluster + 2 S-Adenosyl-L-methionine + 2 Reduced [2Fe-2S] ferredoxin + 8 H+ <=> Enzyme N6-(dihydrolipoyl)lysine + [Fe-S] cluster scaffold protein + 2 Hydrogen sulfide + 4 Fe2+ + 2 L-Methionine + 2 5'-Deoxyadenosine + 2 Oxidized [2Fe-2S] ferredoxin (R12423, EC 2.8.1.8). Catalysed by lipoyl synthase: lipA (HUE56_16980), lipA (HUE56_19720).
3. From the substrate of step 1: Octanoyl-[acp] => [Glycine cleavage system H]-N6-octanoyl-L-lysine. Octanoyl-[acp] + Glycine cleavage system H <=> [Glycine cleavage system H]-N6-octanoyl-L-lysine + Acyl-carrier protein (R12428, EC 2.3.1.181). Catalysed by lipoyl(octanoyl) transferase: lipB.
4. [Glycine cleavage system H]-N6-octanoyl-L-lysine => Dihydrolipoylprotein. [Glycine cleavage system H]-N6-octanoyl-L-lysine + [Fe-S] cluster scaffold protein carrying a [4Fe-4S]2+ cluster + 2 S-Adenosyl-L-methionine + 2 Reduced [2Fe-2S] ferredoxin + 8 H+ <=> Dihydrolipoylprotein + [Fe-S] cluster scaffold protein + 2 Hydrogen sulfide + 4 Fe2+ + 2 L-Methionine + 2 5'-Deoxyadenosine + 2 Oxidized [2Fe-2S] ferredoxin (R12424, EC 2.8.1.8). Catalysed by lipoyl synthase: lipA.

## Reaction sequence 3
1. Glycine + Lipoylprotein <=> [Protein]-S8-aminomethyldihydrolipoyllysine + CO2 (R03425, EC 1.4.4.2). Catalysed by glycine cleavage system P protein (glycine dehydrogenase) subunit 1: gcvPA (HUE56_16590); glycine cleavage system P protein (glycine dehydrogenase) subunit 2: gcvPB (HUE56_16595).
2. [Protein]-S8-aminomethyldihydrolipoyllysine + Tetrahydrofolate <=> Dihydrolipoylprotein + 5,10-Methylenetetrahydrofolate + Ammonia (R04125, EC 2.1.2.10). Catalysed by glycine cleavage system T protein (aminomethyltransferase): gcvT (HUE56_16580).
3. Dihydrolipoylprotein <=> Lipoylprotein. Dihydrolipoylprotein + NAD+ <=> Lipoylprotein + NADH + H+ (R03815, EC 1.8.1.4). Catalysed by dihydrolipoyl dehydrogenase: HUE56_12080, lpdA.
4. From the substrate of step 2: Glycine + Tetrahydrofolate => Ammonia + 5,10-Methylenetetrahydrofolate. Glycine + Tetrahydrofolate + NAD+ <=> 5,10-Methylenetetrahydrofolate + Ammonia + CO2 + NADH + H+ (R01221, EC 1.4.1.27). Catalysed by glycine cleavage system P protein (glycine dehydrogenase) subunit 1: gcvPA; glycine cleavage system P protein (glycine dehydrogenase) subunit 2: gcvPB; dihydrolipoyl dehydrogenase: HUE56_12080, lpdA; glycine cleavage system T protein (aminomethyltransferase): gcvT; glycine cleavage system H protein: gcvH (HUE56_16585).

## Further reactions
  2-Oxoglutarate + Thiamin diphosphate => 3-Carboxy-1-hydroxypropyl-ThPP. 2-Oxoglutarate + Thiamin diphosphate <=> 3-Carboxy-1-hydroxypropyl-ThPP + CO2 (R00621, EC 1.2.4.2). Catalysed by 2-oxoglutarate dehydrogenase E1 component: HUE56_11825.
  3-Carboxy-1-hydroxypropyl-ThPP + Enzyme N6-(lipoyl)lysine <=> [Dihydrolipoyllysine-residue succinyltransferase] S-succinyldihydrolipoyllysine + Thiamin diphosphate (R03316, EC 1.2.4.2). Catalysed by 2-oxoglutarate dehydrogenase E1 component: HUE56_11825.
  [Dihydrolipoyllysine-residue succinyltransferase] S-glutaryldihydrolipoyllysine => Enzyme N6-(dihydrolipoyl)lysine + Glutaryl-CoA. Glutaryl-CoA + Enzyme N6-(dihydrolipoyl)lysine <=> CoA + [Dihydrolipoyllysine-residue succinyltransferase] S-glutaryldihydrolipoyllysine (R02571, EC 2.3.1.61). Catalysed by 2-oxoglutarate dehydrogenase E2 component (dihydrolipoamide succinyltransferase): odhB (HUE56_11820).
  [Dihydrolipoyllysine-residue succinyltransferase] S-succinyldihydrolipoyllysine => Succinyl-CoA + Enzyme N6-(dihydrolipoyl)lysine. Succinyl-CoA + Enzyme N6-(dihydrolipoyl)lysine <=> CoA + [Dihydrolipoyllysine-residue succinyltransferase] S-succinyldihydrolipoyllysine (R02570, EC 2.3.1.61). Catalysed by 2-oxoglutarate dehydrogenase E2 component (dihydrolipoamide succinyltransferase): odhB.

This pathway is Lipoic acid metabolism - Azospirillum oryzae.
KEGG pathway aoz00785
Class: Metabolism > Metabolism of cofactors and vitamins

## Modules complete in this genome
  Glycine cleavage system (M00621)
  Pyruvate oxidation, pyruvate => acetyl-CoA (M00307)
  Lipoic acid biosynthesis, plants and bacteria, octanoyl-ACP => dihydrolipoyl-E2/H (M00881)
